molybdenum cofactor biosynthesis in Oleispira sp.
Subsystem of Oleispira_sp__MAG_03__testmultiplegenomes_RAST_fbamodel_SEED_model (TheMEMOLab/SalmonMicrobialGenomeAtlas_SMGA), a genome-scale metabolic model of Oleispira sp.. It holds 5 reactions and 5 genes.
The model file names no subsystems; reactions are grouped by the subsystem or pathway that their identifiers have in BiGG, VMH, KEGG or MetaCyc, so a group may be only a fragment of its pathway.

reaction | equation | compartment | EC | gene rule | PMID
rxn21729_c0: adenylyltransferase and sulfurtransferase MOCS3 | PPi + Carboxyadenylated-MPT-synthases => ATP + MPT Synthases | cytosol_0 | 2.7.7.80 | Oleispira_sp._MAG_03__testmultiplegenomes.RAST.CDS.2431 | -
rxn24830_c0: thiocarboxylated molybdopterin synthase cyclic pyranopterin monophosphate sulfurtransferase | Molybdopterin + 2 MPT Synthases => H2O + 8-amino-2,12,12-trihydroxy-4,4a,5a,6,9,10,11,11a,12,12a-decahydro-[1,3,2]dioxaphosphinino[4',5':5,6]pyrano[3,2-g]pteridine 2-oxide + 2 Thiocarboxylated-MPT-synthases | cytosol_0 | 2.8.1.12 | Oleispira_sp._MAG_03__testmultiplegenomes.RAST.CDS.2485 | -
rxn45996_c0 | H2O + (8S)-3',8-cyclo-7,8-dihydroguanosine 5'-triphosphate <=> PPi + 8-amino-2,12,12-trihydroxy-4,4a,5a,6,9,10,11,11a,12,12a-decahydro-[1,3,2]dioxaphosphinino[4',5':5,6]pyrano[3,2-g]pteridine 2-oxide | cytosol_0 | 4.6.1.17 | Oleispira_sp._MAG_03__testmultiplegenomes.RAST.CDS.91 | -
rxn45425_c0 | S-Adenosyl-L-methionine + GTP + A(H2) <=> L-Methionine + H+ + 5'-Deoxyadenosine + an oxidized electron carrier + (8S)-3',8-cyclo-7,8-dihydroguanosine 5'-triphosphate | cytosol_0 | 4.1.99.22 | Oleispira_sp._MAG_03__testmultiplegenomes.RAST.CDS.3362 | -
rxn16583_c0: adenylyl molybdopterin molybdate molybdate transferase AMP forming | H+ + Molybdate + 5'-O-{[({[(5aR,8R,9aR)-2-amino-4-oxo-6-sulfanyl-7-sulfido-3,5,5a,8,9a,10-hexahydro-4H-pyrano[3,2-g]pteridin-8-yl]methoxy}phosphinato)oxy]phosphinato}adenosine => H2O + AMP + Mo-molybdopterin | cytosol_0 | 2.10.1.1 | Oleispira_sp._MAG_03__testmultiplegenomes.RAST.CDS.93 | -